Propanoate metabolism in Cycloclasticus sp. (strain P1)
Subsystem of Path2Models BMID000000142644, a genome-scale metabolic model of Cycloclasticus sp. (strain P1). It holds 10 reactions and 15 genes.
The model assigns no subsystems; reactions are grouped by the KEGG pathway of their KEGG reaction, so a group may be only a fragment of its pathway. Arrows are two-way because the pipeline did not curate directions.

1. Acetyl-CoA:acetyl-CoA C-acetyltransferase, EC 2.3.1.16, 2.3.1.9
   CoA + acetoacetyl-CoA(4-) <-> 2 acetyl-CoA(4-)  (intracellular)
   Genes: Q91_0417 or Q91_1217 or Q91_1233

2. Acetyl-CoA:carbon-dioxide ligase (ADP-forming), EC 6.4.1.2
   H(+) + malonyl-CoA(5-) + ADP + phosphate <-> acetyl-CoA(4-) + ATP + bicarbonate  (intracellular)
   Genes: Q91_1026 or Q91_1084 or Q91_1853 or Q91_1854

3. 3-Hydroxypropionyl-CoA hydro-lyase, EC 4.2.1.116, 4.2.1.17
   H2O + acryloyl-CoA(4-) <-> 3-hydroxypropanoyl-CoA(4-)  (intracellular)
   Genes: Q91_1203

4. Propionyladenylate:CoA propionyltransferase, EC 6.2.1.1, 6.2.1.17
   H(+) + AMP + propionyl-CoA(4-) <-> CoA + propanoyl-AMP(1-)  (intracellular)
   Genes: Q91_0264 or Q91_0559

5. ATP:propanoate adenylyltransferase, EC 2.8.3.1, 6.2.1.1, 6.2.1.17
   H(+) + ATP + propionate <-> diphosphate(3-) + propanoyl-AMP(1-)  (intracellular)
   Genes: Q91_0264 or Q91_0559

6. Succinate:CoA ligase (ADP-forming), EC 6.2.1.4, 6.2.1.5
   ADP + phosphate + succinyl-CoA(5-) <-> CoA + succinate(2-) + ATP  (intracellular)
   Genes: Q91_0296 or Q91_0297

7. (2S,3R)-3-hydroxybutane-1,2,3-tricarboxylate pyruvate-lyase (succinate-forming), EC 4.1.3.30
   pyruvate + succinate(2-) <-> (2S,3R)-3-hydroxybutane-1,2,3-tricarboxylate  (intracellular)
   Genes: Q91_0263

8. (2S,3R)-3-Hydroxybutane-1,2,3-tricarboxylate hydro-lyase, EC 4.2.1.99
   (2S,3R)-3-hydroxybutane-1,2,3-tricarboxylate <-> (Z)-but-2-ene-1,2,3-tricarboxylate + H2O  (intracellular)
   Genes: Q91_1092

9. Succinate:CoA ligase (GDP-forming), EC 6.2.1.4
   H(+) + CoA + succinate(2-) + GTP <-> GDP(2-) + phosphate + succinyl-CoA(5-)  (intracellular)
   Genes: Q91_0296 or Q91_0297

10. (R)-Methylmalonyl-CoA CoA-carbonylmutase, EC 5.4.99.2
   succinyl-CoA(5-) <-> (R)-methylmalonyl-CoA(5-)  (intracellular)
   Genes: Q91_1545

Genes: Q91_0296, Q91_0297, Q91_0417, Q91_1217, Q91_1233, Q91_1545, Q91_1203, Q91_1026, Q91_1084, Q91_1853, Q91_1854, Q91_1092, Q91_0264, Q91_0559, Q91_0263